A6IYW6
Organism: Rattus norvegicus (translated from human by orthology)
Evidence: text mining, prediction, high-throughput screens or automatic expansion of pathway diagrams; not curated as such by hand
Identifier: A6IYW6

Text-mined or predicted regulation:
Transcription factors without a cited paper, each regulates transcription of A6IYW6: A0A8I5ZMQ8, A6IHU9, Egr1, Ets1, Fos, Foxa1, Gata3, Hnf4a, Spi1, Tfap2c [PAZAR, DoRothEA confidence D]; A6IHA5, Clock, Lef1, Maf [ReMap, DoRothEA confidence D]; A6IXY6, Six5 [ENCODE-proximal]; Ascl1 [HOCOMOCO, ReMap, DoRothEA confidence C]; Esr1 [ENCODE-proximal, PAZAR, DoRothEA confidence D]